Na+-translocating NADH dehydrogenase in Calothrix PCC 7507

Genome GCF_000316575.1 (Cyanobacteriota); 1 of 7 orthologous groups present.

- NqrB, Na+-transporting NADH:ubiquinone oxidoreductase, subunit NqrB (COG1805; EC 7.2.1.1): CAL7507_RS29160 (WP_015132093.1, 362 aa)
Not found in this genome: NqrA (COG1726), NqrC (COG2869), NqrD (COG1347), NqrE (COG2209), NqrF (COG2871), NqrM (COG2991)
